Disease: Partial Agenesis of Corpus Callosum, X-Linked
Species: Mus musculus
Database: Rat Genome Database disease ontology annotations
Identifier: DOID:9006167
Synonyms: X-LINKED COMPLICATED CORPUS CALLOSUM DYSGENESIS
Parent terms: is a X-linked monogenic disease; is a Partial Agenesis of Corpus Callosum
Evidence codes: ISO sequence orthology

Genes annotated directly (1):
- L1cam (L1 cell adhesion molecule): ISO from CTD; ISO from OMIM; ISO from ClinVar PMID:10797421
